Gluconeogenesis in Oxalobacter paraformigenes

Class: Carbohydrate biosynthesis. Proteins placed by automatic annotation (unreviewed entries).

Member: pyruvate, water dikinase (EC 2.7.9.2). Genes: OFAG_00207 (C3X1G8)
  pyruvate + ATP + H2O = phosphoenolpyruvate + AMP + phosphate + 2 H(+) [RHEA:11364]
Member: glucose-6-phosphate isomerase (EC 5.3.1.9). Genes: pgi (OFAG_00057, C3X6Z1)
  alpha-D-glucose 6-phosphate = beta-D-fructose 6-phosphate [RHEA:11816]
Member: triose-phosphate isomerase (EC 5.3.1.1). Genes: tpiA (OFAG_01359, C3X4S0)
  D-glyceraldehyde 3-phosphate = dihydroxyacetone phosphate [RHEA:18585]
